Organism: Tessaracoccus lapidicaptus. Proteins placed by automatic annotation (unreviewed entries).

Other members. Genes: BCR15_00175 (A0A1C0AQP8)

Pathway: protein glycosylation (protein modification) in Tessaracoccus lapidicaptus.
